Organism: Salix brachista. Proteins placed by automatic annotation (unreviewed entries).

Member: deoxyhypusine monooxygenase (EC 1.14.99.29). Genes: DKX38_002076 (A0A5N5NNF8)
  [eIF5A protein]-deoxyhypusine + AH2 + O2 = [eIF5A protein]-hypusine + A + H2O [RHEA:14101]

Pathway: eIF5A hypusination (protein modification) in Salix brachista.
